Organism: Stenotrophomonas terrae. Proteins placed by automatic annotation (unreviewed entries).

Sub-pathway: 5-aminolevulinate from L-glutamyl-tRNA(Glu)
Step 1 of 2: glutamyl-tRNA reductase (EC 1.2.1.70). Genes: hemA (ABB27_17565, A0A0R0C1L4)
  (S)-4-amino-5-oxopentanoate + tRNA(Glu) + NADP(+) = L-glutamyl-tRNA(Glu) + NADPH + H(+) [RHEA:12344]
Step 2 of 2: glutamate-1-semialdehyde 2,1-aminomutase (EC 5.4.3.8). Genes: hemL (ABB27_12500, A0A0R0CB97)
  (S)-4-amino-5-oxopentanoate = 5-aminolevulinate [RHEA:14265]

Sub-pathway: coproporphyrinogen-III from 5-aminolevulinate
Step 1 of 4: porphobilinogen synthase (EC 4.2.1.24). Genes: ABB27_04035 (A0A0R0CXE0)
  2 5-aminolevulinate = porphobilinogen + 2 H2O + H(+) [RHEA:24064]
Step 2 of 4: hydroxymethylbilane synthase (EC 2.5.1.61). Genes: hemC (ABB27_18330, A0A0R0BXK7)
  4 porphobilinogen + H2O = hydroxymethylbilane + 4 NH4(+) [RHEA:13185]
Step 3 of 4: uroporphyrinogen-III synthase (EC 4.2.1.75). Genes: ABB27_12935 (A0A0R0CM38)
  hydroxymethylbilane = uroporphyrinogen III + H2O [RHEA:18965]
Step 4 of 4: uroporphyrinogen decarboxylase (EC 4.1.1.37). Genes: hemE (ABB27_14200, A0A0R0CAD4)
  uroporphyrinogen III + 4 H(+) = coproporphyrinogen III + 4 CO2 [RHEA:19865]

Sub-pathway: protoporphyrinogen-IX from coproporphyrinogen-III (AdoMet route)
Step 1 of 1: coproporphyrinogen dehydrogenase (EC 1.3.98.3). Genes: ABB27_02625 (A0A0R0CPE2)
  coproporphyrinogen III + 2 S-adenosyl-L-methionine = protoporphyrinogen IX + 2 5'-deoxyadenosine + 2 L-methionine + 2 CO2 [RHEA:15425]

Sub-pathway: protoporphyrinogen-IX from coproporphyrinogen-III (O2 route)
Step 1 of 1: coproporphyrinogen oxidase (EC 1.3.3.3). Genes: hemF (ABB27_17625, A0A0R0CBR3)
  coproporphyrinogen III + O2 + 2 H(+) = protoporphyrinogen IX + 2 CO2 + 2 H2O [RHEA:18257]

Sub-pathway: protoporphyrin-IX from protoporphyrinogen-IX
Step 1 of 1. Genes: ABB27_09795 (A0A0R0CEA4)
  protoporphyrinogen IX + 3 A = protoporphyrin IX + 3 AH2 [RHEA:62000]

Pathway: protoporphyrin-IX biosynthesis (porphyrin-containing compound metabolism) in Stenotrophomonas terrae.
